Pentose phosphate pathway in Corynebacterium pseudogenitalium ATCC 33035

Class: Carbohydrate degradation. Proteins placed by automatic annotation (unreviewed entries).

Sub-pathway: D-glyceraldehyde 3-phosphate and beta-D-fructose 6-phosphate from D-ribose 5-phosphate and D-xylulose 5-phosphate (non-oxidative stage)
Step 2 of 3: transaldolase (EC 2.2.1.2). Genes: tal (HMPREF0305_10253, E2S151)
  D-sedoheptulose 7-phosphate + D-glyceraldehyde 3-phosphate = D-erythrose 4-phosphate + beta-D-fructose 6-phosphate [RHEA:17053]

Sub-pathway: D-ribulose 5-phosphate from D-glucose 6-phosphate (oxidative stage)
Step 1 of 3: glucose-6-phosphate dehydrogenase (NADP(+)) (EC 1.1.1.49); glucose-6-phosphate dehydrogenase [NAD(P)(+)] (EC 1.1.1.363). Genes: zwf (HMPREF0305_10254, E2S152)
  D-glucose 6-phosphate + NADP(+) = 6-phospho-D-glucono-1,5-lactone + NADPH + H(+) [RHEA:15841]
Step 2 of 3: 6-phosphogluconolactonase (EC 3.1.1.31). Genes: pgl (HMPREF0305_10256, E2S154)
  6-phospho-D-glucono-1,5-lactone + H2O = 6-phospho-D-gluconate + H(+) [RHEA:12556]
Step 3 of 3: phosphogluconate dehydrogenase (NADP(+)-dependent, decarboxylating) (EC 1.1.1.44). Genes: gnd (HMPREF0305_10172, E2S0X0)
  6-phospho-D-gluconate + NADP(+) = D-ribulose 5-phosphate + CO2 + NADPH [RHEA:10116]
